# Mucin type O-glycan biosynthesis - Manis javanica (Malayan pangolin)
KEGG pathway mjv00512
Organism: Manis javanica (Malayan pangolin) (Eukaryotes > Animals > Mammals > Pholidota)
Genes are placed on KEGG's reference pathway by orthology. The organism may not use every step.
Class: Metabolism > Glycan biosynthesis and metabolism

O-glycan biosynthesis, mucin type core (module M00056, complete in this genome):
(1) [Protein]-L-serine + UDP-N-acetyl-D-galactosamine => Tn antigen. UDP-N-acetyl-D-galactosamine + [Protein]-L-serine <=> UDP + Tn antigen (R05907, EC 2.4.1.41). Catalysed by polypeptide N-acetylgalactosaminyltransferase: GALNTL6 (108383279), GALNT18 (108384340), GALNT7 (108388726), GALNT3 (108390102), GALNT9 (108390426), GALNT13 (108390476), GALNT2 (108391371), GALNT16 (108391822), GALNT5 (108392570), GALNT15 (108392950), GALNT14 (108394363), GALNT12 (108396768), GALNT17 (108397708), GALNT11 (108397890), GALNT6 (108401702), GALNT1 (108406958), GALNT10 (108408575).
(2) Tn antigen => Thomsen-Friedenreich antigen. UDP-D-galactose + Tn antigen <=> UDP + Thomsen-Friedenreich antigen (R05908, EC 2.4.1.122). Catalysed by glycoprotein-N-acetylgalactosamine 3-beta-galactosyltransferase: C1GALT1 (108406054); C1GALT1-specific chaperone 1: 108383709, C1GALT1C1L (108395199), C1GALT1C1 (108404399).
(3) Thomsen-Friedenreich antigen => (Gal)1 (GalNAc)1 (GlcNAc)1 (Ser/Thr)1. UDP-N-acetyl-D-glucosamine + Thomsen-Friedenreich antigen <=> UDP + G00025 (R05912, EC 2.4.1.102). Catalysed by beta-1,3-galactosyl-O-glycosyl-glycoprotein beta-1,6-N-acetylglucosaminyltransferase: GCNT1 (108405009); N-acetylglucosaminyltransferase 3, mucin type: GCNT3 (108402093); beta-1,6-N-acetylglucosaminyltransferase 4: GCNT4 (108389149).
(4) From the product of step 1: Tn antigen => (GalNAc)1 (GlcNAc)1 (Ser/Thr)1. UDP-N-acetyl-D-glucosamine + Tn antigen <=> UDP + G00028 (R05909, EC 2.4.1.147). Catalysed by acetylgalactosaminyl-O-glycosyl-glycoprotein beta-1,3-N-acetylglucosaminyltransferase: B3GNT6 (108387058).
(5) (GalNAc)1 (GlcNAc)1 (Ser/Thr)1 => (GalNAc)1 (GlcNAc)2 (Ser/Thr)1. UDP-N-acetyl-D-glucosamine + G00028 <=> UDP + G00029 (R05915, EC 2.4.1.148). Catalysed by N-acetylglucosaminyltransferase 3, mucin type: GCNT3.
(6) From the product of step 1: Tn antigen => (GalNAc)1 (GlcNAc)1 (Ser/Thr)1. UDP-N-acetyl-D-glucosamine + Tn antigen <=> UDP + G00031 (R05910, EC 2.4.1.102). Catalysed by beta-1,3-galactosyl-O-glycosyl-glycoprotein beta-1,6-N-acetylglucosaminyltransferase: GCNT1.

Further reactions:
* Tn antigen => Sialyl-Tn antigen. CMP-N-acetylneuraminate + Tn antigen <=> CMP + Sialyl-Tn antigen (R05911, EC 2.4.3.3). Catalysed by alpha-N-acetylgalactosaminide alpha-2,6-sialyltransferase (sialyltransferase 7A): ST6GALNAC1 (108398661).
* Thomsen-Friedenreich antigen => Sialyl T antigen. CMP-N-acetylneuraminate + Thomsen-Friedenreich antigen <=> CMP + Sialyl T antigen (R05913, EC 2.4.3.4). Catalysed by beta-galactoside alpha-2,3-sialyltransferase (sialyltransferase 4A): ST3GAL1 (108399236); beta-galactoside alpha-2,3-sialyltransferase (sialyltransferase 4B): ST3GAL2 (108397072).
* Sialyl T antigen => (Gal)1 (GalNAc)1 (Neu5Ac)2 (Ser/Thr)1. CMP-N-acetylneuraminate + Sialyl T antigen <=> CMP + G00027 (R05914, EC 2.4.3.3, 2.4.3.7). Catalysed by N-acetylgalactosaminide alpha-2,6-sialyltransferase (sialyltransferase 7C): ST6GALNAC3 (108400869); N-acetylgalactosaminide alpha-2,6-sialyltransferase (sialyltransferase 7D): ST6GALNAC4 (108397977); alpha-N-acetylgalactosaminide alpha-2,6-sialyltransferase (sialyltransferase 7A): ST6GALNAC1.
* Thomsen-Friedenreich antigen => (Gal)1 (GalNAc)1 (Neu5Ac)1 (Ser/Thr)1. CMP-N-acetylneuraminate + Thomsen-Friedenreich antigen <=> CMP + G10794 (R12704, EC 2.4.3.3). Catalysed by alpha-N-acetylgalactosaminide alpha-2,6-sialyltransferase (sialyltransferase 7A): ST6GALNAC1.
* Thomsen-Friedenreich antigen => (Gal)1 (GalNAc)1 (GlcNAc)1 (Ser/Thr)1. UDP-N-acetyl-D-glucosamine + Thomsen-Friedenreich antigen <=> UDP + G13153 (R12705). Catalysed by beta-1,3-N-acetylglucosaminyltransferase 3: B3GNT3 (108388013).
* (GalNAc)1 (GlcNAc)1 (Ser/Thr)1 => (Gal)1 (GalNAc)1 (GlcNAc)1 (Ser/Thr)1. UDP-D-galactose + G00031 <=> UDP + G00032 (R07628, EC 2.4.1.-). Catalysed by beta-1,4-galactosyltransferase 5: B4GALT5 (108391984).

Modules complete in this genome:
* O-glycan biosynthesis, mucin type core (M00056)
